# CSNK1G2
Organism: Homo sapiens
Evidence: text mining, prediction, high-throughput screens or automatic expansion of pathway diagrams; not curated as such by hand
Identifier: P78368
Protein name: Casein kinase I isoform gamma-2

Text-mined or predicted regulation:
Transcription factors without a cited paper, each regulates transcription of CSNK1G2: CEBPA, EGR1, STAT1, TFAP2C [PAZAR, DoRothEA confidence D]; CTCF [HOCOMOCO, JASPAR, PAZAR, DoRothEA confidence C]; CTCFL, ETV1, GABPA, KDM5B, MBD2, NEUROD1, RARA, SREBF2, SRF, THAP1, ZBTB7A, ZNF207, ZNF263 [ReMap, DoRothEA confidence D]; E2F4 [ARACNe-GTEx, PAZAR, DoRothEA confidence D]; ETS1 [HOCOMOCO, PAZAR, DoRothEA confidence C]; HSF1, SREBF1 [ARACNe-GTEx, ReMap, DoRothEA confidence C]
Phosphorylation at Ser32 by BMPR1B [PhosphoNetworks]